UMP biosynthesis I

Organism: Dianthus caryophyllus
Source: CarnationCyc enzyme list, placed on PMN pathways by enzyme name (computationally predicted pathway/genome database)

Reaction steps:
1. 2 ATP + L-glutamine + hydrogen carbonate + H2O => L-glutamate + carbamoyl phosphate + 2 ADP + phosphate + 2 H+ (EC 6.3.5.5; CARBPSYN-RXN)
   enzyme: carbamoyl phosphate synthetase, encoded by DCA50638, DCA14356, DCA33570, DCA42594, DCA42595
2. L-aspartate + carbamoyl phosphate => H+ + N-carbamoyl-L-aspartate + phosphate (EC 2.1.3.2; ASPCARBTRANS-RXN)
   enzyme: aspartate carbamoyltransferase, encoded by DCA18958, DCA39425, DCA39426, DCA39427, DCA33570
3. H+ + N-carbamoyl-L-aspartate => (S)-dihydroorotate + H2O (EC 3.5.2.3; DIHYDROOROT-RXN)
   enzyme: dihydroorotase, encoded by DCA19564, DCA56968
4. an electron-transfer quinone + (S)-dihydroorotate [in] => an electron-transfer quinol + orotate [in] (EC 1.3.5.2; DIHYDROOROTATE-DEHYDROGENASE-RXN; location: inner membrane (sensu Gram-negative Bacteria))
   enzyme: dihydroorotate dehydrogenase, encoded by DCA1172, DCA47653
5. 5-phospho-α-D-ribose 1-diphosphate + orotate => orotidine 5'-phosphate + diphosphate (EC 2.4.2.10; OROPRIBTRANS-RXN)
   enzyme: orotate phosphoribosyltransferase, encoded by DCA35497, DCA51299, DCA16258, DCA59273
6. orotidine 5'-phosphate + H+ => UMP + CO2 (EC 4.1.1.23; OROTPDECARB-RXN)
   enzyme: orotidine-5'-phosphate decarboxylase, encoded by DCA35497, DCA51299, DCA16258, DCA59273

Genes (17): DCA50638, DCA14356, DCA33570, DCA42594, DCA42595, DCA18958, DCA39425, DCA39426, DCA39427, DCA19564, DCA56968, DCA1172, DCA47653, DCA35497, DCA51299, DCA16258, DCA59273

Identifier: PWY-5686
Synonyms: uridine-5'-phosphate biosynthesis I; de novo biosynthesis of uridine-5'-phosphate I; de novo biosynthesis of uridine-5'-monophosphate I
Pathway class: UMP Biosynthesis
Part of: superpathway of pyrimidine deoxyribonucleotides de novo biosynthesis; superpathway of pyrimidine ribonucleotides de novo biosynthesis
Linked pathways: UMP -> UTP and CTP de novo biosynthesis; L-aspartate -> L-aspartate biosynthesis; L-glutamine -> L-glutamine biosynthesis I
Evidence in the reference record: experimental

Summary (from the reference record of this pathway):
General background: Besides purines (see superpathway of purine nucleotides de novo biosynthesis I) pyrimidines represent the other class of nucleotides found in all living organisms. Pyrimidines belong to the most important cellular components involved in growth, development and reproduction of plants as well as a large number of essential metabolic progressions such as interconversions from sugar to polysaccharides to glycoproteins and phospholipids [PMID 12369616] [PMID 14977572] [PMID 16024685] [PMID 16669783]. The de novo biosynthesis of pyrimidine nucleotide (this pathway) appears to be one of the most ancient biochemical pathways as it is evolutionary conserved in all species. Although the enzymatic steps in this pathway are conserved throughout all living beings some differences in the enzymes are perceptible between plants and other organisms. While in plants the first three steps are catalyzed by three different proteins such as in bacteria mammals proceed via one multifunctional protein, i.e. CAD (Carbamoylphosphate/synthase-Aspartate/transcarbamoylase-Dihydroorotase) [PMID 8619816]. But then, the last two steps of the pathway are carried out by a bi-functional enzyme in plants and mammals (UMP synthetase) [PMID 2876681] [PMID 9490773] whereas bacteria express two separate proteins for that purpose. Insofar, the plant pathway in terms of enzymes resembles a chimera between prokaryotes and other eukaryotic organisms. All the enzymatic steps but one takes place in the chloroplast [PMID 16664505]. The one exception is the reaction catalyzed by dihydroorotate dehydrogenase, forming orotate (OA) from dihydroorotate (DHO) that has been found to occur in the mitochondria. Therefore the de novo pyrimidine biosynthesis pathway is distributed between two different subcellular locations implying the involvement of transporters. These transporters have to organize the transport of DHO into and OR out of the mitochondria to provide the UMP synthase with the substrate for the final reaction that forms UMP. So far, none of those transporters have been identified yet but recent research concerning a large family of nucleoside transporters in Arabidopsis thaliana indicate that some of them may be functional complementary to transporters involved in yeast pyrimidine metabolism such as the yeast uracil permease [PMID 12810710]. About the pathway: The de novo pyrimidine nucleotide biosynthetic pathway comprises of six enzymatic steps converting carbamoyl phosphate (CP), aspartate and 5-phosphoribosyl-1-pyrophosphate (PRPP) to the first pyrimidin, i.e. uridine-5'-monophosphate (UMP). The first enzyme, carbamoylphosphate synthase (CPSase) forms carbamoyl-phosphate which is not only an intermediate of pyrimidine synthesis but also a precursor for arginine biosynthesis I (via L-ornithine). The CPAse in plants consists of two subunits which are encoded by different genes. The small subunit (CarA - At3g27740) of CPAse exhibits glutamine amidotransferase activity (EC 6.3.5.5) whereas the large subunit (CarB - At1g29900) catalyzes the CPAse reaction (see ammonium + CO2 + 2 ATP + H2O → carbamoyl-phosphate + 2 ADP + phosphate + 3 H+) and is discussed as having regulatory properties. However, the enzyme has not yet been isolated and functionally characterized in Arabidosis. The next step catalyzed by aspartate transcarbamoylase (ATCase) condensates CP with aspartate and forms carbamoylaspartate (CA) [PMID 8041358] which is cyclizised in the following reaction top form the pyrimidine ring in dihydroorotate. The cDNA of Arabidopsis thaliana encoding for the corresponding enzyme, i.e. dihydroorotase has been isolated but remains to be characterized. The dihydroorotic dehydrogenase, the enzyme oxidizing dihydroorotate to yield orotate has been identified in Arabidopsis by functional complementation of auxotrophic yeast mutants [PMID 1303803] and its purified form shown to be structurally and biochemically different from the corresponding animal enzyme [PMID 12372626]. The final two steps, the condensation of orotate with PRPP forming orotidine 5'-monophosphate (OMP) followed by the decarboylation or OMP to finally form UMP is carried out by the bi-functional UMP synthase. The gene encoding this enzyme merges orotate phosphoribosyltransferase activity (5'-domain) and orotidylate decarboxylase acitivity (3'-domain) which has been shown by functional complementation in yeast mutants deficient in either one of those activities [PMID 8041358]. This step is considered as the rate-limiting step of the overall de novo biosynthesis of pyrimidine nucleotides [PMID 9490773].
